Aminoacyl-tRNA synthetases in Methylovulum psychrotolerans HV10 M2

Genome GCF_002209385.1 (Gammaproteobacteria); 22 of 26 orthologous groups present.

- AlaS, Alanyl-tRNA synthetase (COG0013; EC 6.1.1.7): CEK71_RS10525 (WP_198328554.1, 870 aa)
- ArgS, Arginyl-tRNA synthetase (COG0018; EC 6.1.1.19): CEK71_RS18640 (WP_088620792.1, 586 aa)
- AspS, Aspartyl-tRNA synthetase (COG0173; EC 6.1.1.12): CEK71_RS05475 (WP_088618439.1, 607 aa)
- CysS, Cysteinyl-tRNA synthetase (COG0215; EC 6.1.1.16): CEK71_RS18105 (WP_088620695.1, 457 aa)
- GatA, Asp-tRNAAsn/Glu-tRNAGln amidotransferase A subunit or related amidase (COG0154; EC 6.3.5.7): CEK71_RS06110 (WP_088618556.1, 592 aa), CEK71_RS21080 (WP_088621223.1, 483 aa)
- GatB, Asp-tRNAAsn/Glu-tRNAGln amidotransferase B subunit (COG0064): CEK71_RS17890 (WP_198328599.1, 478 aa)
- GatC, Asp-tRNAAsn/Glu-tRNAGln amidotransferase C subunit (COG0721): CEK71_RS21085 (WP_088621224.1, 95 aa)
- GlyS, Glycyl-tRNA synthetase beta subunit (COG0751; EC 6.1.1.14): CEK71_RS05455 (WP_088618435.1, 689 aa)
- GlyQ, Glycyl-tRNA synthetase alpha subunit (COG0752; EC 6.1.1.14): CEK71_RS05440 (WP_088618432.1, 304 aa)
- HisS, Histidyl-tRNA synthetase (COG0124; EC 6.1.1.21): CEK71_RS09615 (WP_088619184.1, 427 aa)
- IleS, Isoleucyl-tRNA synthetase (COG0060; EC 6.1.1.5): CEK71_RS05425 (WP_088618429.1, 974 aa)
- LeuS, Leucyl-tRNA synthetase (COG0495; EC 6.1.1.4): CEK71_RS07855 (WP_088618877.1, 862 aa)
- LysU, Lysyl-tRNA synthetase (class II) (COG1190; EC 6.1.1.6): CEK71_RS07390 (WP_088618789.1, 498 aa)
- MetG, Methionyl-tRNA synthetase (COG0143; EC 6.1.1.10): CEK71_RS07625 (WP_088618834.1, 674 aa)
- PheS, Phenylalanyl-tRNA synthetase alpha subunit (COG0016; EC 6.1.1.20): CEK71_RS16565 (WP_232463835.1, 332 aa)
- PheT, Phenylalanyl-tRNA synthetase beta subunit (COG0072; EC 6.1.1.20): CEK71_RS16570 (WP_088620416.1, 791 aa)
- ProS, Prolyl-tRNA synthetase (COG0442; EC 6.1.1.15): CEK71_RS06665 (WP_088618656.1, 568 aa)
- SerS, Seryl-tRNA synthetase (COG0172; EC 6.1.1.11): CEK71_RS14200 (WP_088619999.1, 425 aa)
- TrpS, Tryptophanyl-tRNA synthetase (COG0180; EC 6.1.1.2): CEK71_RS14365 (WP_198328254.1, 337 aa)
- TyrS, Tyrosyl-tRNA synthetase (COG0162; EC 6.1.1.1): CEK71_RS11805 (WP_088619575.1, 400 aa)
- ThrS, Threonyl-tRNA synthetase (COG0441; EC 6.1.1.3): CEK71_RS16545 (WP_088620411.1, 635 aa)
- ValS, Valyl-tRNA synthetase (COG0525; EC 6.1.1.9): CEK71_RS05345 (WP_088618413.1, 931 aa)
Not found in this genome: AsnS (COG0017), GRS1 (COG0423), LysS (COG1384), SepRS (COG2024)
